Organism: Oryza sativa Kitaake
Source: MapMan bin assignment (PLAZA 5.0)

Component LFR (1):
OsKitaake07g225500

Component G2481-1 (1):
OsKitaake10g190200

Component DSSP-related (3):
OsKitaake10g053300, OsKitaake03g087300, OsKitaake03g344300

Component LUH (6):
OsKitaake04g193400 OsKitaake01g237700 OsKitaake01g054700 OsKitaake02g380400 OsKitaake01g237600 OsKitaake03g423800

MapMan bin: Chromatin organisation > nucleosome remodeling > SWI/SNF chromatin remodeling complexes > plant-specific components
Identifier: 12.4.1.3
Parent bin: Chromatin organisation > nucleosome remodeling > SWI/SNF chromatin remodeling complexes
Child terms with annotated genes: Chromatin organisation > nucleosome remodeling > SWI/SNF chromatin remodeling complexes > plant-specific components > component LFR (1); Chromatin organisation > nucleosome remodeling > SWI/SNF chromatin remodeling complexes > plant-specific components > component G2481-1 (1); Chromatin organisation > nucleosome remodeling > SWI/SNF chromatin remodeling complexes > plant-specific components > component DSSP-related (3); Chromatin organisation > nucleosome remodeling > SWI/SNF chromatin remodeling complexes > plant-specific components > component LUH (6)
